L-homocysteine biosynthesis in Kiloniella spongiae

Class: Amino-acid biosynthesis. Proteins placed by automatic annotation (unreviewed entries).

Sub-pathway: L-homocysteine from S-adenosyl-L-homocysteine
Step 1 of 1: adenosylhomocysteinase (EC 3.13.2.1). Genes: ahcY (WH96_03735, A0A0H2MJ65)
  S-adenosyl-L-homocysteine + H2O = L-homocysteine + adenosine [RHEA:21708]
